L-lysine biosynthesis via DAP pathway in Gossypium raimondii

Class: Amino-acid biosynthesis. Proteins placed by automatic annotation (unreviewed entries).

Sub-pathway: (S)-tetrahydrodipicolinate from L-aspartate
Step 1 of 4: aspartate kinase (EC 2.7.2.4). Genes: B456_001G275700 (A0A0D2M402), B456_006G000400 (A0A0D2NJH9)
  L-aspartate + ATP = 4-phospho-L-aspartate + ADP [RHEA:23776]
Step 1 of 4: aspartate kinase (EC 2.7.2.4); homoserine dehydrogenase (EC 1.1.1.3). Genes: B456_004G267200 (A0A0D2N4A7)
  L-aspartate + ATP = 4-phospho-L-aspartate + ADP [RHEA:23776]
  L-homoserine + NADP(+) = L-aspartate 4-semialdehyde + NADPH + H(+) [RHEA:15761]
Step 2 of 4: aspartate-semialdehyde dehydrogenase (EC 1.2.1.11). Genes: B456_008G170900 (A0A0D2T7E6), B456_013G028900 (A0A0D2TTW5)
  L-aspartate 4-semialdehyde + phosphate + NADP(+) = 4-phospho-L-aspartate + NADPH + H(+) [RHEA:24284]
Step 3 of 4: 4-hydroxy-tetrahydrodipicolinate synthase (EC 4.3.3.7). Genes: B456_004G160600 (A0A0D2R5Q5), B456_008G114500 (A0A0D2SYZ8)
  L-aspartate 4-semialdehyde + pyruvate = (2S,4S)-4-hydroxy-2,3,4,5-tetrahydrodipicolinate + H2O + H(+) [RHEA:34171]

Sub-pathway: DL-2,6-diaminopimelate from LL-2,6-diaminopimelate
Step 1 of 1: diaminopimelate epimerase (EC 5.1.1.7). Genes: B456_009G423800 (A0A0D2QXF0)
  (2S,6S)-2,6-diaminopimelate = meso-2,6-diaminopimelate [RHEA:15393]
